16S rRNA modification in Couchioplanes caeruleus TL65

Genome GCF_023499255.1 (Actinomycetota); 11 of 16 orthologous groups present.

- RsmA, 16S rRNA A1518 and A1519 N6-dimethyltransferase RsmA/KsgA/DIM1 (COG0030; EC 2.1.1.182): COUCH_RS04180 (WP_249610775.1, 299 aa), COUCH_RS36525 (WP_249609689.1, 255 aa)
- RsmB, 16S rRNA C967 or C1407 C5-methylase, RsmB/RsmF family (COG0144; EC 2.1.1.176): COUCH_RS13485 (WP_249612417.1, 552 aa)
- RsmC, 16S rRNA G1207 or 23S rRNA G1835 methylase RsmC/RlmG (COG2813; EC 2.1.1.172;EC 2.1.1.174): COUCH_RS35100 (WP_249609456.1, 208 aa)
- RsmD, 16S rRNA G966 N2-methylase RsmD (COG0742; EC 2.1.1.171): COUCH_RS07930 (WP_249611434.1, 191 aa)
- RsmE, 16S rRNA U1498 N3-methylase RsmE (COG1385; EC 2.1.1.193): COUCH_RS31785 (WP_249608881.1, 244 aa)
- RsmG, 16S rRNA G527 N7-methylase RsmG (COG0357; EC 2.1.1.170): COUCH_RS01030 (WP_249610240.1, 258 aa)
- RmsH, 16S rRNA C1402 N4-methylase RsmH (COG0275; EC 2.1.1.199): COUCH_RS29705 (WP_249608512.1, 356 aa)
- RsmI, 16S rRNA C1402 (ribose-2'-O) methylase RsmI (COG0313; EC 2.1.1.198): COUCH_RS04155 (WP_249610771.1, 283 aa)
- RimM, 16S rRNA maturation factor RimM (COG0806): COUCH_RS08150 (WP_249613620.1, 188 aa)
- RsuA, 16S rRNA U516 or 23S rRNA U2605 pseudouridylate synthase RsuA (COG1187; EC 5.4.99.19): COUCH_RS14150 (WP_249612532.1, 246 aa)
- YbeY, 16S rRNA maturation RNase YbeY (COG0319): COUCH_RS31685 (WP_199513980.1, 156 aa)
Not found in this genome: IMP4 (COG2136), Nop10 (COG2260), Tsr3 (COG2042), GAR1 (COG3277), RlmE (COG0293)
